One subsystem of Gut microbiome atlas model msp_1018, a genome-scale metabolic model of Candidatus Methanomethylophilus alvus / Methanoculleus sp. CAG:1088 (metagenomic species pangenome msp_1018): 8 reactions.
The model file names no subsystems; reactions are grouped by the subsystem or pathway that their identifiers have in BiGG, VMH, KEGG or MetaCyc, so a group may be only a fragment of its pathway.

1. ATP:D-glucose 6-phosphotransferase, EC 2.7.1.1, 2.7.1.7
   ATP + D-Mannose -> ADP + D-mannose-6-phosphate  (cytosol)

2. D-Mannose 6-phosphate 1,6-phosphomutase, EC 5.4.2.8
   D-mannose-6-phosphate <-> D-Mannose1-phosphate  (cytosol)

3. GTP:alpha-D-mannose-1-phosphate guanylyltransferase, EC 2.7.7.13
   GTP + D-Mannose1-phosphate <-> PPi + GDP-mannose  (cytosol)

4. L-Fuculose-1-phosphate lactaldehyde-lyase, EC 4.1.2.17
   L-Fuculose1-phosphate <-> Glycerone-phosphate + L-Lactaldehyde  (cytosol)

5. D-Fructose 1-phosphate D-glyceraldehyde-3-phosphate-lyase, EC 4.1.2.13
   D-fructose-1-phosphate -> Glycerone-phosphate + D-Glyceraldehyde  (cytosol)

6. L-Fucose ketol-isomerase, EC 5.3.1.25
   L-Fucose <-> L-Fuculose  (cytosol)

7. GDP-6-deoxy-D-mannose:NAD+ 4-oxidoreductase, EC 1.1.1.187, 1.1.1.281
   NADH + H+ + GDP-4-dehydro-D-rhamnose -> NAD + GDP-D-rhamnose  (cytosol)

8. GDP-6-deoxy-D-mannose:NADP+ 4-oxidoreductase, EC 1.1.1.187, 1.1.1.281
   NADP + GDP-D-rhamnose <-> NADPH + H+ + GDP-4-dehydro-D-rhamnose  (cytosol)

Subsystem: Fructose and mannose metabolism